Organism: Methanoculleus taiwanensis. Proteins placed by automatic annotation (unreviewed entries).

Sub-pathway: NAD(+) from deamido-NAD(+) (L-Gln route)
Step 1 of 1: NAD(+) synthase (glutamine-hydrolyzing) (EC 6.3.5.1). Genes: nadE (ABH15_09655, A0A498H191)
  deamido-NAD(+) + L-glutamine + ATP + H2O = L-glutamate + AMP + diphosphate + NAD(+) + H(+) [RHEA:24384]

Sub-pathway: NAD(+) from nicotinamide D-ribonucleotide
Step 1 of 1: nicotinamide-nucleotide adenylyltransferase (EC 2.7.7.1). Genes: ABH15_12785 (A0A498GWH6)
  beta-nicotinamide D-ribonucleotide + ATP + H(+) = diphosphate + NAD(+) [RHEA:21360]

Sub-pathway: iminoaspartate from L-aspartate (dehydrogenase route)
Step 1 of 1: aspartate dehydrogenase (EC 1.4.1.21). Genes: nadX (ABH15_07195, A0A498H1R3)
  L-aspartate + NAD(+) + H2O = oxaloacetate + NH4(+) + NADH + H(+) [RHEA:11788]
  L-aspartate + NADP(+) + H2O = oxaloacetate + NH4(+) + NADPH + H(+) [RHEA:11784]

Sub-pathway: quinolinate from iminoaspartate
Step 1 of 1: quinolinate synthase (EC 2.5.1.72). Genes: nadA (ABH15_04475, A0A498H337)
  iminosuccinate + dihydroxyacetone phosphate = quinolinate + phosphate + 2 H2O + H(+) [RHEA:25888]

Sub-pathway: nicotinate D-ribonucleotide from quinolinate
Step 1 of 1: nicotinate-nucleotide diphosphorylase (carboxylating) (EC 2.4.2.19). Genes: ABH15_07205 (A0A498GZN0)
  nicotinate beta-D-ribonucleotide + CO2 + diphosphate = quinolinate + 5-phospho-alpha-D-ribose 1-diphosphate + 2 H(+) [RHEA:12733]

Not placed at a step:
Other members. Genes: ABH15_07200 (A0A498GZ93)

Pathway: NAD(+) biosynthesis (cofactor biosynthesis) in Methanoculleus taiwanensis.
